# Amino sugar and nucleotide sugar metabolism - Chromohalobacter canadensis
KEGG pathway ccag00520
Organism: Chromohalobacter canadensis (Prokaryotes > Bacteria > other Gammaproteobacteria > Chromohalobacter)
Genes are placed on KEGG's reference pathway by orthology. The organism may not use every step.
Class: Metabolism > Glycan biosynthesis and metabolism

UDP-MurNAc biosynthesis, Fru-6P => UDP-MurNAc (module M00995, complete in this genome):
1) D-Fructose 6-phosphate => D-Glucosamine 6-phosphate. L-Glutamine + D-Fructose 6-phosphate <=> L-Glutamate + D-Glucosamine 6-phosphate (R00768, EC 2.6.1.16). Catalysed by glutamine---fructose-6-phosphate transaminase (isomerizing): glmS (SR908_08330), SR908_13810.
2) D-Glucosamine 6-phosphate <=> alpha-D-Glucosamine 1-phosphate. alpha-D-Glucosamine 1-phosphate <=> D-Glucosamine 6-phosphate (R02060, EC 5.4.2.10). Catalysed by phosphoglucosamine mutase: glmM (SR908_09040).
3) alpha-D-Glucosamine 1-phosphate => N-Acetyl-alpha-D-glucosamine 1-phosphate. Acetyl-CoA + alpha-D-Glucosamine 1-phosphate <=> CoA + N-Acetyl-alpha-D-glucosamine 1-phosphate (R05332, EC 2.3.1.157). Catalysed by bifunctional UDP-N-acetylglucosamine pyrophosphorylase / glucosamine-1-phosphate N-acetyltransferase: glmU (SR908_08340).
4) N-Acetyl-alpha-D-glucosamine 1-phosphate => UDP-N-acetyl-alpha-D-glucosamine. UTP + N-Acetyl-alpha-D-glucosamine 1-phosphate <=> Diphosphate + UDP-N-acetyl-alpha-D-glucosamine (R00416, EC 2.7.7.23). Catalysed by bifunctional UDP-N-acetylglucosamine pyrophosphorylase / glucosamine-1-phosphate N-acetyltransferase: glmU.
5) UDP-N-acetyl-alpha-D-glucosamine => UDP-N-acetyl-3-(1-carboxyvinyl)-D-glucosamine. Phosphoenolpyruvate + UDP-N-acetyl-alpha-D-glucosamine <=> UDP-N-acetyl-3-(1-carboxyvinyl)-D-glucosamine + Orthophosphate (R00660, EC 2.5.1.7). Catalysed by UDP-N-acetylglucosamine 1-carboxyvinyltransferase: murA (SR908_01980).
6) UDP-N-acetyl-3-(1-carboxyvinyl)-D-glucosamine => UDP-N-acetylmuramate. UDP-N-acetylmuramate + NAD+ <=> UDP-N-acetyl-3-(1-carboxyvinyl)-D-glucosamine + NADH + H+ (R03191, EC 1.3.1.98). Catalysed by UDP-N-acetylmuramate dehydrogenase: murB (SR908_15325). Alternatively: UDP-N-acetylmuramate + NADP+ <=> UDP-N-acetyl-3-(1-carboxyvinyl)-D-glucosamine + NADPH + H+ (R03192, EC 1.3.1.98). Catalysed by UDP-N-acetylmuramate dehydrogenase: murB.

UDP-MurNAc biosynthesis, anhMurNAc => UDP-MurNAc (module M00996, complete in this genome):
1) 1,6-Anhydro-N-acetyl-beta-muramate => N-Acetylmuramic acid 6-phosphate. ATP + 1,6-Anhydro-N-acetyl-beta-muramate + H2O <=> ADP + N-Acetylmuramic acid 6-phosphate (R12755, EC 2.7.1.170). Catalysed by anhydro-N-acetylmuramic acid kinase: SR908_09190.
2) N-Acetylmuramic acid 6-phosphate => N-Acetylmuramate. N-Acetylmuramic acid 6-phosphate + H2O <=> N-Acetylmuramate + Orthophosphate (R11785, EC 3.1.3.105). Catalysed by N-acetyl-D-muramate 6-phosphate phosphatase: SR908_00170.
3) N-Acetylmuramate => N-Acetylmuramic acid alpha-1-phosphate. N-Acetylmuramate + ATP <=> N-Acetylmuramic acid alpha-1-phosphate + ADP (R11024, EC 2.7.1.221). Catalysed by N-acetylmuramate 1-kinase: SR908_12075.
4) N-Acetylmuramic acid alpha-1-phosphate => UDP-N-acetylmuramate. N-Acetylmuramic acid alpha-1-phosphate + UTP <=> UDP-N-acetylmuramate + Diphosphate (R11025, EC 2.7.7.99). Catalysed by N-acetyl-alpha-D-muramate 1-phosphate uridylyltransferase: SR908_12070.

UDP-Glc biosynthesis, Glc => UDP-Glc (module M00549, complete in this genome):
1) alpha-D-Glucose => alpha-D-Glucose 6-phosphate. ATP + alpha-D-Glucose <=> ADP + alpha-D-Glucose 6-phosphate (R01786, EC 2.7.1.2). Catalysed by glucokinase: glk (SR908_12170).
2) alpha-D-Glucose 6-phosphate <=> D-Glucose 1-phosphate. D-Glucose 1-phosphate <=> alpha-D-Glucose 6-phosphate (R00959, EC 5.4.2.2). Catalysed by phosphoglucomutase: SR908_15865; phosphomannomutase / phosphoglucomutase: SR908_05880.
3) D-Glucose 1-phosphate <=> UDP-glucose. UTP + D-Glucose 1-phosphate <=> Diphosphate + UDP-glucose (R00289, EC 2.7.7.9). Catalysed by UTP--glucose-1-phosphate uridylyltransferase: galU (SR908_00180).

UDP-GlcA/GalA biosynthesis, UDP-Glc => UDP-GlcA => UDP-GalA (module M00999, complete in this genome):
1) UDP-glucose => UDP-glucuronate. UDP-glucose + H2O + 2 NAD+ <=> UDP-glucuronate + 2 NADH + 2 H+ (R00286, EC 1.1.1.22). Catalysed by UDPglucose 6-dehydrogenase: SR908_00185, SR908_13200, SR908_15860, SR908_16405.
2) UDP-glucuronate <=> UDP-D-galacturonate (R01385, EC 5.1.3.6). Catalysed by UDP-glucuronate 4-epimerase: SR908_16400.

GDP-Man biosynthesis, Man => GDP-Man (module M01015, partly present):
1) D-Mannose => D-Mannose 6-phosphate. Reaction R01326. No gene is listed for this step.
2) D-Mannose 6-phosphate <=> D-Mannose 1-phosphate (R01818, EC 5.4.2.8). Catalysed by phosphomannomutase / phosphoglucomutase: SR908_05880.
3) D-Mannose 1-phosphate <=> GDP-mannose. GTP + D-Mannose 1-phosphate <=> Diphosphate + GDP-mannose (R00885, EC 2.7.7.13). Catalysed by mannose-1-phosphate guanylyltransferase: SR908_16430.

Further reactions:
* UDP-glucose <=> UDP-alpha-D-galactose (R00291, EC 5.1.3.2). Catalysed by UDP-glucose 4-epimerase: galE (SR908_16090).
* N-Acetyl-D-glucosamine 6-phosphate => D-Glucosamine 6-phosphate. N-Acetyl-D-glucosamine 6-phosphate + H2O <=> D-Glucosamine 6-phosphate + Acetate (R02059, EC 3.5.1.25). Catalysed by N-acetylglucosamine-6-phosphate deacetylase: nagA (SR908_13805).
* N-Acetyl-D-glucosamine => N-Acetyl-D-glucosamine 6-phosphate. Protein N(pi)-phospho-L-histidine + N-Acetyl-D-glucosamine <=> Protein histidine + N-Acetyl-D-glucosamine 6-phosphate (R05199, EC 2.7.1.193). Catalysed by N-acetylglucosamine PTS system EIICBA or EIICB component: nagE (SR908_13820).
* N-Acetyl-D-glucosamine => N-Acetyl-alpha-D-glucosamine 1-phosphate. N-Acetyl-D-glucosamine + ATP <=> N-Acetyl-alpha-D-glucosamine 1-phosphate + ADP (R08968, EC 2.7.1.162, 2.7.1.-). Catalysed by N-acetylmuramate 1-kinase: SR908_12075.
* Chitobiose => N-Acetyl-D-glucosamine. Chitobiose + H2O <=> 2 N-Acetyl-D-glucosamine (R00022, EC 3.2.1.52). Catalysed by beta-N-acetylhexosaminidase: nagZ (SR908_01270).
* alpha-D-Glucose 6-phosphate <=> beta-D-Fructose 6-phosphate (R02740, EC 5.3.1.9). Catalysed by glucose-6-phosphate isomerase: pgi (SR908_03400), pgi (SR908_12155).
* alpha-D-Glucose 6-phosphate <=> D-Fructose 6-phosphate (R13199, EC 5.3.1.9). Catalysed by glucose-6-phosphate isomerase: pgi.
* D-Glucose 1-phosphate => dTDP-glucose. dTTP + D-Glucose 1-phosphate <=> Diphosphate + dTDP-glucose (R02328, EC 2.7.7.24). Catalysed by glucose-1-phosphate thymidylyltransferase: rfbA (SR908_15820).
* 1,4-beta-D-Xylan => D-Xylose. D-Xylose + 1,4-beta-D-Xylan <=> 1,4-beta-D-Xylan + H2O (R01433, EC 3.2.1.37). Catalysed by xylan 1,4-beta-xylosidase: SR908_13315.
* D-Fructose => D-Fructose 6-phosphate. ATP + D-Fructose <=> ADP + D-Fructose 6-phosphate (R00760, EC 2.7.1.4). Catalysed by fructokinase: SR908_12150.

Compounds on the reference map, across all species:
UDP-glucose; D-Glucose; UDP-N-acetyl-alpha-D-glucosamine; UDP-alpha-D-galactose; D-Fructose 6-phosphate; D-Fructose; GDP-mannose; D-Glucose 1-phosphate; N-Acetyl-D-glucosamine; D-Mannose; UDP-glucuronate; D-Xylose; UDP-D-xylose; D-Glucuronate; UDP-N-acetyl-D-galactosamine; D-Arabinose; L-Arabinose; alpha-D-Glucose; D-Mannose 6-phosphate; GDP-L-fucose; D-Glucosamine; D-Galacturonate; D-Glucosamine 6-phosphate; N-Acetyl-D-glucosamine 6-phosphate; GDP-glucose; alpha-D-Galactose 1-phosphate; Chitin; ADP-glucose; CDP-glucose; UDP-D-galacturonate; D-Mannose 1-phosphate; N-Acetyl-D-mannosamine; alpha-D-Glucose 6-phosphate; Pectin; Chitosan; dTDP-glucose; UDP-L-arabinose; GDP-D-mannuronate; alpha-D-Galactose; L-Fucose; UDP-N-acetylmuramate; N-Acetyl-D-galactosamine; UDP-N-acetyl-D-mannosamine; UDP-apiose; Chitobiose; D-Galactosamine; GDP-L-galactose; 1,4-beta-D-Xylan; Arabinan; N-Acetylmuramate; L-Fucose 1-phosphate; UDP-alpha-D-galactofuranose; alpha-D-Xylose 1-phosphate; beta-L-Arabinose 1-phosphate; 1-Phospho-alpha-D-galacturonate; N-Acetyl-D-mannosamine 6-phosphate; N-Acetyl-alpha-D-glucosamine 1-phosphate; UDP-N-acetyl-3-(1-carboxyvinyl)-D-glucosamine; D-Glucuronate 1-phosphate; D-Glucosaminide; alpha-D-Glucosamine 1-phosphate; N-Acetyl-D-galactosamine 6-phosphate; D-Galactosamine 6-phosphate; UDP-6-sulfoquinovose; GDP-L-gulose; alpha-D-Arabinopyranose 1-phosphate; N-Acetylmuramic acid 6-phosphate; GDP-D-arabinopyranose; N-Acetyl-alpha-D-galactosamine 1-phosphate; UDP-L-arabinofuranose; 1,6-Anhydro-N-acetyl-beta-muramate; N-Acetylmuramic acid alpha-1-phosphate; alpha-D-Galactosamine 1-phosphate

Modules complete in this genome:
* UDP-Glc biosynthesis, Glc => UDP-Glc (M00549)
* UDP-GlcNAc biosynthesis, prokaryotes, Fru-6P => UDP-GlcNAc (M00909)
* UDP-MurNAc biosynthesis, Fru-6P => UDP-MurNAc (M00995)
* UDP-GlcA/GalA biosynthesis, UDP-Glc => UDP-GlcA => UDP-GalA (M00999)
* UDP-MurNAc biosynthesis, anhMurNAc => UDP-MurNAc (M00996)

Related pathways:
* Glycolysis / Gluconeogenesis; Pentose and glucuronate interconversions; Fructose and mannose metabolism; Galactose metabolism; Ascorbate and aldarate metabolism; Starch and sucrose metabolism; Streptomycin biosynthesis; Polyketide sugar unit biosynthesis; Acarbose and validamycin biosynthesis; Lipopolysaccharide biosynthesis; Biosynthesis of various nucleotide sugars; Peptidoglycan biosynthesis
